Propanoate degradation in Ramlibacter humi

Class: Organic acid metabolism. Proteins placed by automatic annotation (unreviewed entries).

Member: aconitate hydratase (EC 4.2.1.3); 2-methylisocitrate dehydratase (EC 4.2.1.99). Genes: acnB (EZ216_10745, A0A4Z0BYQ4)
  citrate = D-threo-isocitrate [RHEA:10336]
  (2S,3R)-3-hydroxybutane-1,2,3-tricarboxylate = 2-methyl-cis-aconitate + H2O [RHEA:17941]
